Cell cycle organisation > organelle division > plastid division > FtsZ ring placement
Hordeum vulgare, MapMan bin assignment (PLAZA 5.0)

Identifier: 13.6.1.2
Parent bin: Cell cycle organisation > organelle division > plastid division
Child terms with annotated genes: Cell cycle organisation > organelle division > plastid division > FtsZ ring placement > assembly factor (MinD) (1); Cell cycle organisation > organelle division > plastid division > FtsZ ring placement > MinD-interacting factor (MCD1) (1); Cell cycle organisation > organelle division > plastid division > FtsZ ring placement > assembly factor (MinE) (1); Cell cycle organisation > organelle division > plastid division > FtsZ ring placement > assembly factor (ARC3) (1); Cell cycle organisation > organelle division > plastid division > FtsZ ring placement > assembly regulator (ARC6) (1); Cell cycle organisation > organelle division > plastid division > FtsZ ring placement > assembly regulator (PARC6) (1)

Cell cycle organisation > organelle division > plastid division > FtsZ ring placement > assembly factor (MinD) (1):
- Horvu_MOREX_7H01G013900

Cell cycle organisation > organelle division > plastid division > FtsZ ring placement > MinD-interacting factor (MCD1) (1):
- Horvu_MOREX_2H01G644700

Cell cycle organisation > organelle division > plastid division > FtsZ ring placement > assembly factor (MinE) (1):
- Horvu_MOREX_5H01G198700

Cell cycle organisation > organelle division > plastid division > FtsZ ring placement > assembly factor (ARC3) (1):
- Horvu_MOREX_5H01G523700

Cell cycle organisation > organelle division > plastid division > FtsZ ring placement > assembly regulator (ARC6) (1):
- Horvu_MOREX_6H01G074900

Cell cycle organisation > organelle division > plastid division > FtsZ ring placement > assembly regulator (PARC6) (1):
- Horvu_MOREX_2H01G747000
